Glycerol degradation via glycerol kinase pathway in Thermoanaerobacterium aotearoense SCUT27

Class: Polyol metabolism. Proteins placed by automatic annotation (unreviewed entries).

Sub-pathway: sn-glycerol 3-phosphate from glycerol
Step 1 of 1: glycerol kinase (EC 2.7.1.30). Genes: glpK (V518_2011, W9E816), glpK (V518_2508, W9E8X0)
  glycerol + ATP = sn-glycerol 3-phosphate + ADP + H(+) [RHEA:21644]
